Thiamine diphosphate biosynthesis in Magnusiomyces paraingens

Class: Cofactor biosynthesis. Proteins placed by automatic annotation (unreviewed entries).

Sub-pathway: thiamine diphosphate from thiamine
Step 1 of 1: thiamine diphosphokinase (EC 2.7.6.2). Genes: SAPINGB_P006017 (A0A5E8C4U7)
  thiamine + ATP = thiamine diphosphate + AMP + H(+) [RHEA:11576]

Sub-pathway: thiamine phosphate from 4-amino-2-methyl-5-diphosphomethylpyrimidine and 4-methyl-5-(2-phosphoethyl)-thiazole
Step 1 of 1: thiamine phosphate synthase (EC 2.5.1.3); hydroxyethylthiazole kinase (EC 2.7.1.50). Genes: SAPINGB_P005732 (A0A5E8C697)
  2-[(2R,5Z)-2-carboxy-4-methylthiazol-5(2H)-ylidene]ethyl phosphate + 4-amino-2-methyl-5-(diphosphooxymethyl)pyrimidine + 2 H(+) = thiamine phosphate + CO2 + diphosphate [RHEA:47844]
  2-(2-carboxy-4-methylthiazol-5-yl)ethyl phosphate + 4-amino-2-methyl-5-(diphosphooxymethyl)pyrimidine + 2 H(+) = thiamine phosphate + CO2 + diphosphate [RHEA:47848]
  4-methyl-5-(2-phosphooxyethyl)-thiazole + 4-amino-2-methyl-5-(diphosphooxymethyl)pyrimidine + H(+) = thiamine phosphate + diphosphate [RHEA:22328]
  5-(2-hydroxyethyl)-4-methylthiazole + ATP = 4-methyl-5-(2-phosphooxyethyl)-thiazole + ADP + H(+) [RHEA:24212]

Not placed at a step:
Member. Genes: SAPINGB_P004113 (A0A5E8BST5)
  N(6)-(pyridoxal phosphate)-L-lysyl-[4-amino-5-hydroxymethyl-2-methylpyrimidine phosphate synthase] + L-histidyl-[4-amino-5-hydroxymethyl-2-methylpyrimidine phosphate synthase] + 2 Fe(3+) + 4 H2O = L-lysyl-[4-amino-5-hydroxymethyl-2-methylpyrimidine phosphate synthase] + (2S)-2-amino-5-hydroxy-4-oxopentanoyl-[4-amino-5-hydroxymethyl-2-methylpyrimidine phosphate synthase] + 4-amino-2-methyl-5-(phosphooxymethyl)pyrimidine + 3-oxopropanoate + 2 Fe(2+) + 2 H(+) [RHEA:65756]
